ketogenesis in Paragemmobacter aquarius
Subsystem of Gemmobacter-aquarius (paromita98/RECONSTRUCTION-OF-GENOME-SCALE-METABOLIC-MODEL), a genome-scale metabolic model of Paragemmobacter aquarius. It holds 5 reactions and 5 genes.

1. (S)-3-hydroxy-3-methylglutaryl-CoA acetoacetate-lyase (acetyl-CoA-forming) (rxn00991_c0), EC 4.1.3.4
   HMG-CoA -> Acetyl-CoA + Acetoacetate  (cytosol)

2. Acetyl-CoA:acetyl-CoA C-acetyltransferase (rxn00178_c0), EC 2.3.1.9
   2 Acetyl-CoA <-> CoA + Acetoacetyl-CoA  (cytosol)
   Genes: NZ_CP028918_1_103069_101873 or NZ_CP028918_1_300559_301755 or NZ_CP028918_1_3120854_3119691 or NZ_CP028918_1_3271499_3272707

3. butanoyl-CoA:acetyl-CoA C-butanoyltransferase (rxn00874_c0), EC 2.3.1.9, 2.3.1.16
   Acetyl-CoA + Butyryl-CoA <-> CoA + 3-Oxohexanoyl-CoA  (cytosol)

4. (R)-3-Hydroxybutanoate:NAD+ oxidoreductase (rxn00992_c0), EC 1.1.1.30
   NAD + (R)-3-Hydroxybutanoate <-> H+ + NADH + Acetoacetate  (cytosol)
   Genes: NZ_CP028918_1_1700840_1701592

5. 3-hydroxy-3-(4-methylpent-3-en-1-yl)glutaryl-CoA acetate-lyase (7-methyl-3-oxooct-6-enoyl-CoA-forming) (rxn07879_c0), EC 4.1.3.4
   3-Hydroxy-3-(4-methylpent-3-en-1-yl)glutaryl-CoA <-> Acetate + 7-Methyl-3-oxo-6-octenoyl-CoA  (cytosol)

Genes: NZ_CP028918_1_103069_101873, NZ_CP028918_1_300559_301755, NZ_CP028918_1_3120854_3119691, NZ_CP028918_1_3271499_3272707, NZ_CP028918_1_1700840_1701592